Organism: Periophthalmus magnuspinnatus. Proteins placed by automatic annotation (unreviewed entries).

Sub-pathway: alpha-D-mannose 1-phosphate from D-fructose 6-phosphate
Step 1 of 2: mannose-6-phosphate isomerase (EC 5.3.1.8). Genes: ENSPMGG00000018902.1 (A0A3B4B434)
  D-mannose 6-phosphate = D-fructose 6-phosphate [RHEA:12356]
Step 2 of 2: phosphomannomutase (EC 5.4.2.8). Genes: ENSPMGG00000005016.1 (A0A3B3ZMT0), ENSPMGG00000018042.1 (A0A3B4AYH5)
  alpha-D-mannose 1-phosphate = D-mannose 6-phosphate [RHEA:11140]

Not placed at a step:
Other members. Genes: ENSPMGG00000006730.1 (A0A3B3ZV22)

Pathway: GDP-alpha-D-mannose biosynthesis (nucleotide-sugar biosynthesis) in Periophthalmus magnuspinnatus.
